Pathway: Acarbose and validamycin biosynthesis - Campylobacter avium
KEGG pathway cavi00525
Organism: Campylobacter avium (Prokaryotes > Bacteria > Campylobacterota > Campylobacter)
The steps and any description are KEGG's general ones. This genome's genes are matched to them by orthology.
Class: Metabolism > Biosynthesis of other secondary metabolites

Reactions:
- D-Glucose 1-phosphate => dTDP-glucose. dTTP + D-Glucose 1-phosphate <=> Diphosphate + dTDP-glucose (R02328, EC 2.7.7.24). Catalysed by glucose-1-phosphate thymidylyltransferase: CAV_1319.
- dTDP-glucose => dTDP-4-oxo-6-deoxy-D-glucose. dTDP-glucose <=> dTDP-4-oxo-6-deoxy-D-glucose + H2O (R06513, EC 4.2.1.46). Catalysed by dTDP-glucose 4,6-dehydratase: CAV_1320.
